Organism: Solanum tuberosum
Source: MapMan bin assignment (Mercator4 v7, UniTato)

Genes assigned to this bin (1):
- Soltu.DM.12G026190

MapMan bin: 19 > 2 > 5 > 1 > 1 > 1
Identifier: 19.2.5.1.1.1
Parent bin: 19 > 2 > 5 > 1 > 1
